GMP biosynthesis in Mycolicibacterium anyangense

Class: Purine metabolism. Proteins placed by automatic annotation (unreviewed entries).

Sub-pathway: GMP from XMP (L-Gln route)
Step 1 of 1: GMP synthase (glutamine-hydrolyzing) (EC 6.3.5.2). Genes: guaA (MANY_51110, A0A6N4WI91)
  XMP + L-glutamine + ATP + H2O = GMP + L-glutamate + AMP + diphosphate + 2 H(+) [RHEA:11680]
